7,8-dihydroneopterin triphosphate biosynthesis in Cerasibacillus terrae

Class: Cofactor biosynthesis. Proteins placed by automatic annotation (unreviewed entries).

Sub-pathway: 7,8-dihydroneopterin triphosphate from GTP
Step 1 of 1: GTP cyclohydrolase I (EC 3.5.4.16). Genes: folE2 (FHP05_01830, A0A5C8P3S7)
  GTP + H2O = 7,8-dihydroneopterin 3'-triphosphate + formate + H(+) [RHEA:17473]
